One subsystem of KBase model GCF_000213215.1, a genome-scale metabolic model of Acidianus hospitalis W1: 8 reactions and 7 genes.
The model file names no subsystems; reactions are grouped by the subsystem or pathway that their identifiers have in BiGG, VMH, KEGG or MetaCyc, so a group may be only a fragment of its pathway.

reaction | equation | compartment | EC | gene rule | PMID
(S)-malate:NAD+ oxidoreductase | NAD + L-Malate ⇌ NADH + Oxaloacetate + H+ | cytosol | 1.1.1.299, 1.1.1.37 | AHOS_RS01615 | -
acetyl-CoA:oxaloacetate C-acetyltransferase (thioester-hydrolysing) | H2O + Acetyl-CoA + Oxaloacetate → CoA + H+ + Citrate | cytosol | 2.3.3.1, 2.3.3.16, 2.3.3.3 | AHOS_RS10935 | -
citrate hydro-lyase (cis-aconitate-forming) | Citrate ⇌ H2O + cis-Aconitate | cytosol | 4.2.1.3, 4.2.1.4 | acnA [AHOS_RS04820] | -
isocitrate hydro-lyase (cis-aconitate-forming) | Isocitrate ⇌ H2O + cis-Aconitate | cytosol | 4.2.1.3 | acnA [AHOS_RS04820] | -
Succinate:CoA ligase (ADP-forming) | ATP + CoA + Succinate ⇌ ADP + Phosphate + Succinyl-CoA | cytosol | 6.2.1.5 | AHOS_RS07695 and sucD [AHOS_RS07700] | -
(S)-malate hydro-lyase (fumarate-forming) | L-Malate ⇌ H2O + Fumarate | cytosol | 4.2.1.2 | AHOS_RS04625 | -
Isocitrate:NADP+ oxidoreductase (decarboxylating) | NADP + Isocitrate ⇌ NADPH + H+ + Oxalosuccinate | cytosol | 1.1.1.42 | AHOS_RS12165 | -
oxalosuccinate carboxy-lyase (2-oxoglutarate-forming) | H+ + Oxalosuccinate → CO2 + 2-Oxoglutarate | cytosol | 1.1.1.42, 4.1.1.- | AHOS_RS12165 | -

Subsystem: Citrate cycle (TCA cycle)